EMBL GEMs Rhodovibrio salinarum DSM 9154: Reactions with no subsystem
Organism: Rhodovibrio salinarum DSM 9154
12 reactions and 9 genes.

- Arsenate + Reduced thioredoxin => Arsenite + H2O + Oxidized thioredoxin in the cytosol. Arsenate reductase (thioredoxin) (EC 1.20.4.4), encoded by WP_027288138.1.
- (S)-3-Hydroxydodecanoyl-CoA <=> H2O + Trans Dodec 2 enoyl CoA in the cytosol. 3 hydroxyacyl CoA dehydratase  3 hydroxydodecanoyl CoA, encoded by WP_027288796.1.
- Glutaredoxin (oxidized) + 2 Reduced glutathione => Glutaredoxin (reduced) + Oxidized glutathione in the cytosol. Glutaredoxin reductase (EC 1.8.4.2), encoded by WP_027287522.1 or WP_027288189.1.
- 2 Reduced glutathione + S-Sulfo-L-cysteine <=> L-Cysteine + Oxidized glutathione + H+ + Sulfite in the cytosol. SCYSSL, no gene assigned.
- L-Cysteine + H+ + NADPH => L-Alanine + Hydrogen sulfide + NADP+ in the cytosol. Cysteine lyase (nadph), encoded by WP_027288285.1.
- 0.000215957 10-Formyltetrahydrofolate + 0.497466 L-Alanine + 0.000215957 S-Adenosyl-L-methionine + 0.286451 L-Arginine + 0.233442 L-Asparagine + 0.233442 L-Aspartate + 52.4155 ATP + 0.00504062 Calcium + 0.00504062 Chloride + 0.000557809 CoA + 9.68419e-05 Co2+ + 0.129292 CTP + 0.000686609 Cu2+ + 0.0886878 L-Cysteine + 0.0253397 DATP + 0.0261638 DCTP + 0.0261638 DGTP + 0.0253397 DTTP + 0.000215957 FAD + 0.00650293 Fe2+ + 0.00756142 Fe3+ + 0.254849 L-Glutamine + 0.254849 L-Glutamate + 0.59329 Glycine + 0.208303 GTP + 47.0666 H2O + 0.0917461 L-Histidine + 0.281354 L-Isoleucine + 0.189029 Potassium + 0.436303 L-Leucine + 0.332324 L-Lysine + 0.148832 L-Methionine + 0.00840103 Magnesium + 0.000215957 5,10-Methylenetetrahydrofolate + 0.000669178 Mn2+ + 9.68419e-05 Menaquinol 8 + 0.00177318 NAD+ + 0.000432883 NADP+ + 0.179414 L-Phenylalanine + 0.214074 L-Proline + 0.000215957 Pyridoxal 5'-phosphate + 0.000215957 Riboflavin + 0.208977 L-Serine + 0.004201 Sulfate + 0.000215957 5,6,7,8-Tetrahydrofolate + 0.000215957 Thiamine diphosphate + 0.245675 L-Threonine + 0.0550478 L-Tryptophan + 0.133541 L-Tyrosine + 0.0968419 Undecaprenyl-diphospho-N-acetylmuramoyl-(N-acetylglucosamine)-L-ala-D-glu-meso-2,6-diaminopimeloyl-D-ala-D-ala + 0.139553 UTP + 0.409798 L-Valine + 0.000330231 Zinc => 52.2462 ADP + 52.2462 H+ + 52.242 Phosphate + 0.749462 Diphosphate in the cytosol. Biomass reaction, no gene assigned.
- Oxidized glutathione + 2 H2O <=> 2 Reduced glutathione + Hydrogen peroxide in the extracellular space. Glutathione peroxidase, encoded by WP_037255657.1.
- Acetoacetyl-CoA + H+ + NADH <=> NAD+ + S 3 Hydroxybutyryl CoA in the cytosol. 3 hydroxyacyl CoA dehydrogenase  acetoacetyl CoA, encoded by WP_051431731.1.
- S 3 Hydroxybutyryl CoA <=> Crotonoyl-CoA + H2O in the cytosol. 3 hydroxyacyl CoA dehydratase  3 hydroxybutanoyl CoA, encoded by WP_027288796.1.
- Acetoacetyl-CoA + Acetyl-CoA + H2O => CoA + H+ + Hydroxymethylglutaryl CoA in the cytosol. Hydroxymethylglutaryl CoA synthase (ir) (EC 2.3.3.10), no gene assigned.
- 3-Phospho-D-glyceroyl phosphate + ADP <=> 3-Phospho-D-glycerate + ATP in the cytosol. Phosphoglycerate kinase, encoded by WP_027287219.1.
- L-Glutamate + N-Succinyl-2-L-amino-6-oxoheptanedioate => 2-Oxoglutarate + N-Succinyl-LL-2,6-diaminoheptanedioate in the cytosol. Succinyldiaminopimelate transaminase (EC 2.6.1.17), encoded by WP_037257124.1.

Genes: WP_027288138.1, WP_027288285.1, WP_027288796.1, WP_027287522.1, WP_027288189.1, WP_037255657.1, WP_051431731.1, WP_027287219.1, WP_037257124.1